NAD(+) biosynthesis in Ignicoccus hospitalis KIN4/I

Class: Cofactor biosynthesis. Proteins placed by automatic annotation (unreviewed entries).

Sub-pathway: NAD(+) from deamido-NAD(+) (ammonia route)
Step 1 of 1: NAD(+) synthase (EC 6.3.1.5). Genes: nadE (Igni_1391, A8ACB5)
  deamido-NAD(+) + NH4(+) + ATP = AMP + diphosphate + NAD(+) + H(+) [RHEA:21188]

Sub-pathway: iminoaspartate from L-aspartate (dehydrogenase route)
Step 1 of 1: aspartate dehydrogenase (EC 1.4.1.21). Genes: nadX (Igni_1349, A8AC73)
  L-aspartate + NAD(+) + H2O = oxaloacetate + NH4(+) + NADH + H(+) [RHEA:11788]
  L-aspartate + NADP(+) + H2O = oxaloacetate + NH4(+) + NADPH + H(+) [RHEA:11784]

Sub-pathway: nicotinate D-ribonucleotide from nicotinate
Step 1 of 1: nicotinate phosphoribosyltransferase (EC 6.3.4.21). Genes: Igni_0021 (A8A8F3)
  5-phospho-alpha-D-ribose 1-diphosphate + nicotinate + ATP + H2O = nicotinate beta-D-ribonucleotide + ADP + phosphate + diphosphate [RHEA:36163]

Sub-pathway: nicotinate D-ribonucleotide from quinolinate
Step 1 of 1: nicotinate-nucleotide diphosphorylase (carboxylating) (EC 2.4.2.19). Genes: Igni_1350 (A8AC74)
  nicotinate beta-D-ribonucleotide + CO2 + diphosphate = quinolinate + 5-phospho-alpha-D-ribose 1-diphosphate + 2 H(+) [RHEA:12733]

Not placed at a step:
Other members. Genes: Igni_0641 (A8AA71)
